A KEGG organism pathway
Organism: Symmachiella dynata (Prokaryotes > Bacteria > Planctomycetota > Symmachiella)
Genes are placed on KEGG's reference pathway by orthology. The organism may not use every step.

## Genes
- nedA_2 (Mal52_33300): sialidase-1 [K01186; EC 3.2.1.18]
- nedA_4 (Mal52_52720): Sialidase precursor [K01186; EC 3.2.1.18]
- Mal52_29410: hypothetical protein [K01191; EC 3.2.1.24]
- chb (Mal52_44690): hexosaminidase [K12373; EC 3.2.1.52]
- exo_I (Mal52_45040): hexosaminidase [K12373; EC 3.2.1.52]

The pathway described above: Other glycan degradation - Symmachiella dynata
KEGG pathway sdyn00511
Class: Metabolism > Glycan biosynthesis and metabolism
